Organism: Rattus norvegicus (translated from human by orthology)
Evidence: text mining, prediction, high-throughput screens or automatic expansion of pathway diagrams; not curated as such by hand

Text-mined or predicted regulation:
A0A0G2JSI8 regulates transcription of [this gene product] [HTRIdb, ReMap, DoRothEA confidence D; PMID 20610535]
Transcription factors without a cited paper, each regulates transcription of [this gene product]: A0A8I5ZMQ8, Gata3, Hnf4a, Tfap2c [PAZAR, DoRothEA confidence D]; A6HID6, A6JX14, A6K7B1, Arid3a, Hoxb7, Nr2f6, Onecut1 [ReMap, DoRothEA confidence D]; Esr1 [ARACNe-GTEx, PAZAR, DoRothEA confidence D]; Foxa1, Foxp1, Gata2 [PAZAR, ReMap, DoRothEA confidence B]

Target: Mipol1
Identifier: F1LUS3